Lipid metabolism > glycerolipid metabolism > phosphatidate biosynthesis > plastidial phosphatidate biosynthesis
Physcomitrium patens, MapMan bin assignment (MapMan store resource 542)

Identifier: 5.2.1.1
Parent bin: Lipid metabolism > glycerolipid metabolism > phosphatidate biosynthesis
Child terms with annotated genes: Lipid metabolism > glycerolipid metabolism > phosphatidate biosynthesis > plastidial phosphatidate biosynthesis > dihydroxyacetone phosphate reductase (SFD1) (2); Lipid metabolism > glycerolipid metabolism > phosphatidate biosynthesis > plastidial phosphatidate biosynthesis > glycerol-3-phosphate acyltransferase (ATS1) (1); Lipid metabolism > glycerolipid metabolism > phosphatidate biosynthesis > plastidial phosphatidate biosynthesis > lysophosphatidate acyltransferase (ATS2) (1)

Lipid metabolism > glycerolipid metabolism > phosphatidate biosynthesis > plastidial phosphatidate biosynthesis > dihydroxyacetone phosphate reductase (SFD1) (2):
pp3c1_10090v3.1, pp3c2_32750v3.1

Lipid metabolism > glycerolipid metabolism > phosphatidate biosynthesis > plastidial phosphatidate biosynthesis > glycerol-3-phosphate acyltransferase (ATS1) (1):
- pp3c7_2970v3.1

Lipid metabolism > glycerolipid metabolism > phosphatidate biosynthesis > plastidial phosphatidate biosynthesis > lysophosphatidate acyltransferase (ATS2) (1):
- pp3c2_20500v3.1
